MapMan bin: Lipid metabolism > sphingolipid metabolism > sphingolipid phosphorylation > sphingosine kinase
Species: Oryza sativa Japonica Group
Database: MapMan bin assignment (MapMan store resource 541)
Identifier: 5.4.5.2
Parent bin: Lipid metabolism > sphingolipid metabolism > sphingolipid phosphorylation

Genes assigned to this bin (2):
- LOC4327845 (sphingosine kinase 2)
- LOC4343607 (sphingosine kinase 1)
